# Cell cycle organisation > cell cycle control > cyclin-dependent regulation > cyclin-dependent protein kinase complex > scaffolding component CKS

Organism: Zoysia japonica ssp. nagirizaki
Source: MapMan bin assignment (PLAZA 5.0)

Genes assigned to this bin (2):
- Zjn_sc00002.1.g14440.1.am.mkhc
- Zjn_sc00003.1.g12540.1.sm.mkhc

Identifier: 13.1.1.2.8
Parent bin: Cell cycle organisation > cell cycle control > cyclin-dependent regulation > cyclin-dependent protein kinase complex
